(R)-pantothenate biosynthesis in Jiangella alba

Class: Cofactor biosynthesis. Proteins placed by automatic annotation (unreviewed entries).

Sub-pathway: (R)-pantoate from 3-methyl-2-oxobutanoate
Step 1 of 2: 3-methyl-2-oxobutanoate hydroxymethyltransferase (EC 2.1.2.11). Genes: panB (SAMN04488561_1888, A0A1H5K6H7)
  (6R)-5,10-methylene-5,6,7,8-tetrahydrofolate + 3-methyl-2-oxobutanoate + H2O = 2-dehydropantoate + (6S)-5,6,7,8-tetrahydrofolate [RHEA:11824]
Step 2 of 2: 2-dehydropantoate 2-reductase (EC 1.1.1.169). Genes: SAMN04488561_6375 (A0A1H5PZA3)
  (R)-pantoate + NADP(+) = 2-dehydropantoate + NADPH + H(+) [RHEA:16233]

Sub-pathway: beta-alanine from L-aspartate
Step 1 of 1: aspartate 1-decarboxylase (EC 4.1.1.11). Genes: panD (SAMN04488561_5248, A0A1H5PQI5)
  L-aspartate + H(+) = beta-alanine + CO2 [RHEA:19497]

Sub-pathway: (R)-pantothenate from (R)-pantoate and beta-alanine
Step 1 of 1: pantoate--beta-alanine ligase (AMP-forming) (EC 6.3.2.1). Genes: panC (SAMN04488561_5269, A0A1H5PQI2)
  (R)-pantoate + beta-alanine + ATP = (R)-pantothenate + AMP + diphosphate + H(+) [RHEA:10912]
